Organism: Bordetella genomosp. 11. Proteins placed by automatic annotation (unreviewed entries).

Other members. Genes: mdoD (CAL28_21800, A0A261UIY2), opgH (CAL28_26660, A0A261ULG0), mdoG (CAL28_26655, A0A261UM35)

Pathway: osmoregulated periplasmic glucan (OPG) biosynthesis (glycan metabolism) in Bordetella genomosp. 11.
